Sulfur metabolism - Bombus terrestris (buff-tailed bumblebee)
KEGG pathway bter00920
Organism: Bombus terrestris (buff-tailed bumblebee) (Eukaryotes > Animals > Insects > Hymenoptera)
The steps and any description are KEGG's general ones. This genome's genes are matched to them by orthology.
Class: Metabolism > Energy metabolism

Sulfur is an essential element for life and the metabolism of organic sulfur compounds plays an important role in the global sulfur cycle. Sulfur occurs in various oxidation states ranging from +6 in sulfate to -2 in sulfide (H2S). Sulfate reduction can occur in both an energy consuming assimilatory pathway and an energy producing dissimilatory pathway. The assimilatory pathway, which is found in a wide range of organisms, produces reduced sulfur compounds for the biosynthesis of S-containing amino acids and does not lead to direct excretion of sulfide. In the dissimilatory pathway, which is restricted to obligatory anaerobic bacterial and archaeal lineages, sulfate (or sulfur) is the terminal electron acceptor of the respiratory chain producing large quantities of inorganic sulfide. Both pathways start from the activation of sulfate by reaction with ATP to form adenylyl sulfate (APS). In the assimilatory pathway APS is converted to 3'-phosphoadenylyl sulfate (PAPS) and then reduced to sulfite, and sulfite is further reduced to sulfide by the assimilatory sulfite reductase. In the dissimilatory pathway APS is directly reduced to sulfite, and sulfite is further reduced to sulfide by the dissimilatory sulfite reductase. The capacity for oxidation of sulfur is quite widespread among bacteria and archaea, comprising phototrophs and chemolithoautotrophs. The SOX (sulfur-oxidation) system is a well-known sulfur oxidation pathway and is found in both photosynthetic and non-photosynthetic sulfur-oxidizing bacteria. Green sulfur bacteria and purple sulfur bacteria carry out anoxygenic photosynthesis with reduced sulfur compounds such as sulfide and elemental sulfur, as well as thiosulfate (in some species with the SOX system), as the electron donor for photoautotrophic growth. In some chemolithoautotrophic sulfur oxidizers (such as Thiobacillus denitrificans), it has been suggested that dissimilatory sulfur reduction enzymes operate in the reverse direction, forming a sulfur oxidation pathway from sulfite to APS and then to sulfate.

## Reactions
* Sulfate <=> Adenylyl sulfate. ATP + Sulfate <=> Diphosphate + Adenylyl sulfate (R00529, EC 2.7.7.4). Catalysed by 3'-phosphoadenosine 5'-phosphosulfate synthase: Papss (100645398), 100646080.
* Adenylyl sulfate => 3'-Phosphoadenylyl sulfate. ATP + Adenylyl sulfate <=> ADP + 3'-Phosphoadenylyl sulfate (R00509, EC 2.7.1.25). Catalysed by 3'-phosphoadenosine 5'-phosphosulfate synthase: Papss, 100646080.
* 3'-Phosphoadenylyl sulfate => Adenylyl sulfate. 3'-Phosphoadenylyl sulfate + H2O <=> Adenylyl sulfate + Orthophosphate (R00508, EC 3.1.3.7). Catalysed by 3'(2'), 5'-bisphosphate nucleotidase: 100644520; Golgi-resident PAP phosphatase: 100649019.
* Sulfite => Sulfate. Sulfite + Oxygen + H2O <=> Sulfate + Hydrogen peroxide (R00533, EC 1.8.3.1). Catalysed by sulfite oxidase: shop (100651935).
* Hydrogen sulfide => S-Sulfanylglutathione. Hydrogen sulfide + Glutathione + Quinone <=> S-Sulfanylglutathione + Hydroquinone (R11929, EC 1.8.5.8). Catalysed by eukaryotic sulfide quinone oxidoreductase: Sqor (100642939).
* S-Sulfanylglutathione => Sulfite. S-Sulfanylglutathione + Oxygen + H2O <=> Glutathione + Sulfite (R08678, EC 1.13.11.18). Catalysed by sulfur dioxygenase: 100647153, sprt (100650307).
* Methanethiol => Hydrogen sulfide. Methanethiol + Oxygen + H2O <=> Hydrogen sulfide + Formaldehyde + Hydrogen peroxide (R01851, EC 1.8.3.4). Catalysed by methanethiol oxidase: 100646517.
